Organism: Stenotrophomonas tumulicola. Proteins placed by automatic annotation (unreviewed entries).

Sub-pathway: GMP from XMP (L-Gln route)
Step 1 of 1: GMP synthase (glutamine-hydrolyzing) (EC 6.3.5.2). Genes: guaA (H4O11_12635, A0A7W3FN53)
  XMP + L-glutamine + ATP + H2O = GMP + L-glutamate + AMP + diphosphate + 2 H(+) [RHEA:11680]

Pathway: GMP biosynthesis (purine metabolism) in Stenotrophomonas tumulicola.
